UMP biosynthesis via salvage pathway in Mycobacterium lacus

Class: Pyrimidine metabolism. Proteins placed by automatic annotation (unreviewed entries).

Sub-pathway: UMP from uracil
Step 1 of 1: uracil phosphoribosyltransferase (EC 2.4.2.9). Genes: upp (MLAC_32770, A0A1X1YBF4)
  UMP + diphosphate = 5-phospho-alpha-D-ribose 1-diphosphate + uracil [RHEA:13017]
